Organism: Alkanindiges hydrocarboniclasticus. Proteins placed by automatic annotation (unreviewed entries).

Sub-pathway: (S)-dihydroorotate from bicarbonate
Step 1 of 3: carbamoyl-phosphate synthase (glutamine-hydrolyzing) (EC 6.3.5.5); glutaminase (EC 3.5.1.2). Genes: carA (BKE30_12615, A0A1S8CSK2)
  hydrogencarbonate + L-glutamine + 2 ATP + H2O = carbamoyl phosphate + L-glutamate + 2 ADP + phosphate + 2 H(+) [RHEA:18633]
  L-glutamine + H2O = L-glutamate + NH4(+) [RHEA:15889]
Step 1 of 3: carbamoyl-phosphate synthase (glutamine-hydrolyzing) (EC 6.3.5.5); carbamoyl-phosphate synthase (ammonia) (EC 6.3.4.16). Genes: carB (BKE30_12620, A0A1S8CT86)
  hydrogencarbonate + L-glutamine + 2 ATP + H2O = carbamoyl phosphate + L-glutamate + 2 ADP + phosphate + 2 H(+) [RHEA:18633]
  hydrogencarbonate + NH4(+) + 2 ATP = carbamoyl phosphate + 2 ADP + phosphate + 2 H(+) [RHEA:18029]
Step 2 of 3: aspartate carbamoyltransferase (EC 2.1.3.2). Genes: pyrB (BKE30_07310, A0A1S8CW83)
  carbamoyl phosphate + L-aspartate = N-carbamoyl-L-aspartate + phosphate + H(+) [RHEA:20013]
Step 3 of 3: dihydroorotase (EC 3.5.2.3). Genes: pyrC (BKE30_09905, A0A1S8CUE4)
  (S)-dihydroorotate + H2O = N-carbamoyl-L-aspartate + H(+) [RHEA:24296]

Sub-pathway: orotate from (S)-dihydroorotate (quinone route)
Step 1 of 1: dihydroorotate dehydrogenase (quinone) (EC 1.3.5.2). Genes: pyrD (BKE30_02225, A0A1S8CX66)
  (S)-dihydroorotate + a quinone = orotate + a quinol [RHEA:30187]

Sub-pathway: UMP from orotate
Step 1 of 2: orotate phosphoribosyltransferase (EC 2.4.2.10). Genes: pyrE (BKE30_07630, A0A1S8CVC2)
  orotidine 5'-phosphate + diphosphate = orotate + 5-phospho-alpha-D-ribose 1-diphosphate [RHEA:10380]
Step 2 of 2: orotidine-5'-phosphate decarboxylase (EC 4.1.1.23). Genes: pyrF (BKE30_10700, A0A1S8CSH5)
  orotidine 5'-phosphate + H(+) = UMP + CO2 [RHEA:11596]

Pathway: UMP biosynthesis via de novo pathway (pyrimidine metabolism) in Alkanindiges hydrocarboniclasticus.
